Mismatch repair - Synechocystis sp. PCC 6803
KEGG pathway syn03430
Organism: Synechocystis sp. PCC 6803 (Prokaryotes > Bacteria > Cyanobacteriota > Synechocystis)
Derived from the reference map by orthology, which does not show that the pathway is active here.
Class: Genetic Information Processing > Replication and repair

DNA mismatch repair (MMR) is a highly conserved biological pathway that plays a key role in maintaining genomic stability. MMR corrects DNA mismatches generated during DNA replication, thereby preventing mutations from becoming permanent in dividing cells. MMR also suppresses homologous recombination and was recently shown to play a role in DNA damage signaling. Defects in MMR are associated with genome-wide instability, predisposition to certain types of cancer including HNPCC, resistance to certain chemotherapeutic agents, and abnormalities in meiosis and sterility in mammalian systems. The Escherichia coli MMR pathway has been extensively studied and is well characterized. In E. coli, the mismatch-activated MutS-MutL-ATP complex licenses MutH to incise the nearest unmethylated GATC sequence. UvrD and an exonuclease generate a gap. This gap is filled by pol III and DNA ligase. The GATC sites are then methylated by Dam. Several human MMR proteins have been identified based on their homology to E. coli MMR proteins. These include human homologs of MutS and MutL. Although E. coli MutS and MutL proteins are homodimers, human MutS and MutL homologs are heterodimers. The role of hemimethylated dGATC sites as a signal for strand discrimination is not conserved from E. coli to human. Human MMR is presumed to be nick-directed in vivo, and is thought to discriminate daughter and template strands using a strand-specific nick.

Genes:
  mutS (sll1165): DNA mismatch repair protein [K03555]
  mutS (sll1772): DNA mismatch repair protein; MutS [K07456]
  mutL (slr1199): DNA mismatch repair protein; MutL [K03572]
  sll1121: unknown protein [K03657; EC 5.6.2.4]
  uvrD (sll1143): DNA helicase II [K03657; EC 5.6.2.4]
  recJ (sll1354): single-strand-DNA-specific exonuclease; RecJ [K07462; EC 3.1.-.-]
  ssb (slr0925): single-stranded DNA-binding protein [K03111]
  dnaE (sll1572): DNA polymerase III alpha subunit [K02337; EC 2.7.7.7]
  dnaE (slr0603): DNA polymerase III alpha subunit [K02337; EC 2.7.7.7]
  dnaN (slr0965): DNA polymerase III beta subunit [K02338; EC 2.7.7.7]
  dnaX (sll1360): DNA polymerase III subunit [K02343; EC 2.7.7.7]
  sll0544: unknown protein [K02340; EC 2.7.7.7]
  dnaX_and_dnaZ (slr0446): DNA polymerase III subunit [K02341; EC 2.7.7.7]
  lig (sll1209): DNA ligase [K01972; EC 6.5.1.2]
  sll0729: modification methylase [K06223; EC 2.1.1.72]
  mbpA (slr1803): adenine-specific DNA metylase [K06223; EC 2.1.1.72]
